Glycosylphosphatidylinositol-anchor biosynthesis in Sousa chinensis

Class: Glycolipid biosynthesis. Proteins placed by automatic annotation (unreviewed entries).

Member: phosphatidylinositol N-acetylglucosaminyltransferase (EC 2.4.1.198). Genes: DBR06_SOUSAS21710022 (A0A484GIW1)
  a 1,2-diacyl-sn-glycero-3-phospho-(1D-myo-inositol) + UDP-N-acetyl-alpha-D-glucosamine = a 6-(N-acetyl-alpha-D-glucosaminyl)-1-(1,2-diacyl-sn-glycero-3-phospho)-1D-myo-inositol + UDP + H(+) [RHEA:14789]
Other members. Genes: DBR06_SOUSAS2810086 (A0A484GIC4), DBR06_SOUSAS8910021 (A0A484GKB5), DBR06_SOUSAS27910027 (A0A484GQQ3), DBR06_SOUSAS43010003 (A0A484GU49)
